TPTE2: predicted functional interactions
Reactome functional interaction network. Organism: Homo sapiens.

- TPTE2 has a predicted functional interaction (classifier score) with TPTE (0.98).